RNA processing > RNA 5'-end capping > CBP80-CBP20 mRNA Cap-Binding complex (CBC) > component CBP20
Zostera marina, MapMan bin assignment (PLAZA 5.0)

Identifier: 16.1.3.2
Parent bin: RNA processing > RNA 5'-end capping > CBP80-CBP20 mRNA Cap-Binding complex (CBC)

Genes assigned to this bin (1):
- Zosma06g12630
